Path2Models BMID000000141000: Nitrogen metabolism
Organism: Ostreococcus lucimarinus (strain CCE9901)
6 reactions and 6 genes.
The model assigns no subsystems; reactions are grouped by the KEGG pathway of their KEGG reaction, so a group may be only a fragment of its pathway. Arrows are two-way because the pipeline did not curate directions.

reaction | equation | compartment | EC | gene rule | PMID
MNXR32767_i: L-Glutamate:ammonia ligase (ADP-forming) | H(+) + L-glutamine zwitterion + ADP + phosphate ⇌ NH4(+) + ATP + L-glutamate | intracellular | 6.3.1.2 | OSTLU_39960 | -
MNXR35431_i: L-glutamate:ferredoxin oxidoreductase (transaminating) | 2 H(+) + 2 reduced ferredoxin + 2-oxoglutarate + L-glutamine zwitterion ⇌ 2 oxidized ferredoxin + 2 L-glutamate | intracellular | 1.4.7.1 | OSTLU_51965 | -
MNXR56716_i: Ammonia:ferredoxin oxidoreductase | 7 H(+) + nitrite + 6 reduced ferredoxin ⇌ NH4(+) + 6 oxidized ferredoxin + 2 H2O | intracellular | 1.7.7.1 | OSTLU_50765 | -
MNXR59798_i: Reduced flavodoxin:dinitrogen oxidoreductase (ATP-hydrolysing) | H2O + ATP + 6 a reduced flavodoxin + dinitrogen ⇌ 2 NH4(+) + 6 an oxidized flavodoxin + ADP + phosphate | intracellular | 1.19.6.1 | OSTLU_87975 | -
MNXR10236_i: nitrite:NAD+ oxidoreductase | H(+) + NADH(2-) + nitrate ⇌ nitrite + H2O + NAD(+) | intracellular | 1.17.3.2, 1.7.1.1, 1.7.1.2 | OSTLU_37938 | -
MNXR2856_i: carbonate hydro-lyase (carbon-dioxide-forming) | H(+) + bicarbonate ⇌ CO(2) + H2O | intracellular | 1.6.5.4, 4.2.1.1 | CAH1 [OSTLU_8182] | -